# Valine, leucine and isoleucine degradation - Mycoplasma leachii PG50
KEGG pathway mlc00280
Organism: Mycoplasma leachii PG50 (Prokaryotes > Bacteria > Mycoplasmatota > Mycoplasma)
The steps and any description are KEGG's general ones. This genome's genes are matched to them by orthology.
Class: Metabolism > Amino acid metabolism

Reactions
  Enzyme N6-(dihydrolipoyl)lysine => Enzyme N6-(lipoyl)lysine. Enzyme N6-(dihydrolipoyl)lysine + NAD+ <=> Enzyme N6-(lipoyl)lysine + NADH + H+ (R07618, EC 1.8.1.4). Catalysed by dihydrolipoyl dehydrogenase: MSB_A0443, lpdA (MSB_A0276).
